Organism: Porphyromonas somerae DSM 23386
Category: Metabolite Pathway / Metabolic
Propagated by homology from SMP0000997

Description
The biosynthesis of ubiquinol starts the interaction of 4-hydroxybenzoic acid interacting with an octaprenyl diphosphate. The former compound comes from the chorismate interacting with a chorismate lyase resulting in the release of a pyruvic acid and a 4-hydroxybenzoic acid. On the other hand, the latter compound, octaprenyl diphosphate is the result of a farnesyl pyrophosphate interacting with an isopentenyl pyrophosphate through an octaprenyl diphosphate synthase resulting in the release of a pyrophosphate and an octaprenyl diphosphate. The 4-hydroxybenzoic acid interacts with octaprenyl diphosphate through a 4-hydroxybenzoate octaprenyltransferase resulting in the release of a pyrophosphate and a 3-octaprenyl-4-hydroxybenzoate. The latter compound then interacts with a hydrogen ion through a 3-octaprenyl-4-hydroxybenzoate carboxy-lyase resulting in the release of a carbon dioxide and a 2-octaprenylphenol. The latter compound interacts with an oxygen molecule and a hydrogen ion through a NADPH driven 2-octaprenylphenol hydroxylase resulting in a NADP, a water molecule and a 2-octaprenyl-6-hydroxyphenol. The 2-octaprenyl-6-hydroxyphenol interacts with an S-adenosylmethionine through a bifunctional 3-demethylubiquinone-8 3-O-methyltransferase and 2-octaprenyl-6-hydroxyphenol methylase resulting in the release of a hydrogen ion, an s-adenosylhomocysteine and a 2-methoxy-6-(all-trans-octaprenyl)phenol. The latter compound then interacts with an oxygen molecule and a hydrogen ion through a NADPH driven 2-octaprenyl-6-methoxyphenol hydroxylase resulting in a NADP, a water molecule and a 2-methoxy-6-all trans-octaprenyl-2-methoxy-1,4-benzoquinol. The latter compound interacts with a S-adenosylmethionine through a bifunctional 2-octaprenyl-6-methoxy-1,4-benzoquinone methylase and S-adenosylmethionine:2-DMK methyltransferase resulting in a s-adenosylhomocysteine, a hydrogen ion and a 6-methoxy-3-methyl-2-all-trans-octaprenyl-1,4-benzoquinol. The 6-methoxy-3-methyl-2-all-trans-octaprenyl-1,4-benzoquinol. interacts with a reduced acceptor, an oxygen molecule through a 2-octaprenyl-3-methyl-6-methoxy-1,4-benzoquinone hydroxylase resulting in the release of a water molecule, an oxidized electron acceptor and a 3-demethylubiquinol-8. The latter compound then interacts with a S-adenosylmethionine through a bifunctional 3-demethylubiquinone-8 3-O-methyltransferase and 2-octaprenyl-6-hydroxyphenol methylase resulting in a hydrogen ion, a S-adenosylhomocysteine and a ubiquinol 8.

Compounds and other labels in the diagram
2-methoxy-6-(all-trans-octaprenyl)phenol;  2-methoxy-6-all trans-octaprenyl-2-methoxy-1,4-benzoquinol; 2-Octaprenyl-6-hydroxyphenol; 2-Octaprenylphenol; 3-demethylubiquinol-8; 3-Octaprenyl-4-hydroxybenzoate; 4-Hydroxybenzoic acid; 6-Methoxy-3-methyl-2-all-trans-octaprenyl-1,4-benzoquinol; Chorismate; Farnesyl pyrophosphate; Isopentenyl pyrophosphate; Magnesium; Manganese; NADP; NADPH; Octaprenyl diphosphate; oxidized electron acceptor; Phosphate; Pyruvic acid; Reduced acceptor; S-Adenosylhomocysteine; S-Adenosylmethionine; Ubiquinol-8

Pathway: Secondary Metabolites: Ubiquinol Biosynthesis (SMP0454800)